MapMan bin: Protein homeostasis > ubiquitin-proteasome system > ubiquitin-fold protein conjugation > Cullin-based ubiquitylation complexes > CUL4-DDB1 E3 ubiquitin ligase complexes > COP10-DET1 module > E2 conjugating enzyme variant component COP10
Species: Solanum lycopersicum
Database: MapMan bin assignment (PLAZA 5.0)
Identifier: 19.2.2.8.3.3.1
Parent bin: Protein homeostasis > ubiquitin-proteasome system > ubiquitin-fold protein conjugation > Cullin-based ubiquitylation complexes > CUL4-DDB1 E3 ubiquitin ligase complexes > COP10-DET1 module

Genes assigned to this bin (1):
- LOC101245577 (ubiquitin-conjugating enzyme E2 -like protein)
